Organism: Syntrophomonas wolfei subsp. wolfei str. Goettingen G311. Proteins placed by automatic annotation (unreviewed entries).

Sub-pathway: FAD from FMN
Step 1 of 1: FAD synthase (EC 2.7.7.2); riboflavin kinase (EC 2.7.1.26). Genes: Swol_0904 (Q0AYI4)
  FMN + ATP + H(+) = FAD + diphosphate [RHEA:17237]
  riboflavin + ATP = FMN + ADP + H(+) [RHEA:14357]

Pathway: FAD biosynthesis (cofactor biosynthesis) in Syntrophomonas wolfei subsp. wolfei str. Goettingen G311.
